MapMan bin: Phytohormone action > abscisic acid > biosynthesis > abscisic aldehyde oxidase
Species: Lolium perenne
Database: MapMan bin assignment (PLAZA 5.0)
Identifier: 11.1.1.7
Parent bin: Phytohormone action > abscisic acid > biosynthesis

Genes assigned to this bin (7):
- V3.Lp_chr4_0G9394
- V3.Lp_chr4_0G4072
- V3.Lp_chr4_0G9398
- V3.Lp_chr5_0G3474
- V3.Lp_chr7_0.1G1144
- V3.Lp_chr7_0.1G7470
- V3.Lp_chr2_0G11558
